Organism: Zea mays
Source: MapMan bin assignment (MapMan store resource 537)

3'-hydroxylase (2):
- LOC100273383 (uncharacterized LOC100273383)
- LOC100279887 (uncharacterized LOC100279887)

Flavanone 3-hydroxylase (1):
LOC542712

MapMan bin: Secondary metabolism > phenolics > flavonoid biosynthesis > dihydroflavonols
Identifier: 9.2.2.5
Parent bin: Secondary metabolism > phenolics > flavonoid biosynthesis
Child terms with annotated genes: Secondary metabolism > phenolics > flavonoid biosynthesis > dihydroflavonols > flavonoid 3'-hydroxylase (2); Secondary metabolism > phenolics > flavonoid biosynthesis > dihydroflavonols > flavanone 3-hydroxylase (1)
